Malonyl-CoA biosynthesis in Rhabdobacter roseus

Class: Lipid metabolism. Proteins placed by automatic annotation (unreviewed entries).

Sub-pathway: malonyl-CoA from acetyl-CoA
Step 1 of 1: biotin carboxylase (EC 6.3.4.14). Genes: HNQ92_000016 (A0A840TG24)
  N(6)-biotinyl-L-lysyl-[protein] + hydrogencarbonate + ATP = N(6)-carboxybiotinyl-L-lysyl-[protein] + ADP + phosphate + H(+) [RHEA:13501]
Step 1 of 1: acetyl-CoA carboxytransferase (EC 2.1.3.15). Genes: accD (HNQ92_002962, A0A840TN64), accA (HNQ92_005600, A0A840U108)
  N(6)-carboxybiotinyl-L-lysyl-[protein] + acetyl-CoA = N(6)-biotinyl-L-lysyl-[protein] + malonyl-CoA [RHEA:54728]
